One subsystem of AGORA2 Bacillus sonorensis L12, a genome-scale metabolic model of Bacillus sonorensis L12, version 2.01: 14 reactions and 9 genes.

1. 1-deoxy-D-xylulose 5-phosphate synthase, EC 4.1.3.37
   Glyceraldehyde 3-phosphate + H+ + Pyruvate → CO2 + 1-deoxy-D-xylulose 5-phosphate  (cytosol)
   Genes: 1274524.3.1610.peg
   MetaNetX MNXR55306

2. 1-deoxy-D-xylulose reductoisomerase, reversible, EC 1.1.1.267
   1-deoxy-D-xylulose 5-phosphate + H+ + NADPH ⇌ 2-C-methyl-D-erythritol 4-phosphate + NADP+  (cytosol)
   Genes: g.31657.CDS.2547
   MetaNetX MNXR1818

3. 2-C-methyl-D-erythritol 4-phosphate cytidylyltransferase, EC 2.7.7.60
   2-C-methyl-D-erythritol 4-phosphate + CTP + H+ → 4-(cytidine 5-diphospho)-2-C-methyl-D-erythritol + Diphosphate  (cytosol)
   Genes: g.31657.CDS.4013
   MetaNetX MNXR69431

4. 4-(cytidine 5-diphospho)-2-C-methyl-D-erythritol kinase, EC 2.7.1.148
   4-(cytidine 5-diphospho)-2-C-methyl-D-erythritol + ATP → 2-phospho-4-(cytidine 5-diphospho)-2-C-methyl-D-erythritol + ADP + H+  (cytosol)
   Genes: g.31657.CDS.4708
   MetaNetX MNXR1102

5. 2-C-methyl-D-erythritol 2,4-cyclodiphosphate synthase, EC 4.6.1.12
   2-phospho-4-(cytidine 5-diphospho)-2-C-methyl-D-erythritol → 2-C-methyl-D-erythritol 2,4-cyclodiphosphate + CMP  (cytosol)
   Genes: g.31657.CDS.4357
   MetaNetX MNXR3474

6. 2C-methyl-D-erythritol 2,4 cyclodiphosphate dehydratase, EC 1.17.7.1
   2-C-methyl-D-erythritol 2,4-cyclodiphosphate + NADH → 1-hydroxy-2-methyl-2-(E)-butenyl 4-diphosphate + H2O + NAD+  (cytosol)
   Genes: g.31657.CDS.1681
   MetaNetX MNXR55700

7. 1-hydroxy-2-methyl-2-(E)-butenyl 4-diphosphate reductase (dmpp), EC 1.17.1.2
   1-hydroxy-2-methyl-2-(E)-butenyl 4-diphosphate + H+ + NADH → Dimethylallyl diphosphate + H2O + NAD+  (cytosol)
   Genes: g.31657.CDS.1735
   MetaNetX MNXR68731

8. 4-hydroxy-3-methylbut-2-enyl diphosphate reductase (NADP), reversible, EC 1.17.1.2
   1-hydroxy-2-methyl-2-(E)-butenyl 4-diphosphate + H+ + NADPH ⇌ Dimethylallyl diphosphate + H2O + NADP+  (cytosol)
   Genes: g.31657.CDS.1735
   MetaNetX MNXR71767

9. 1-hydroxy-2-methyl-2-(E)-butenyl 4-diphosphate reductase (ipdp), EC 1.17.1.2
   1-hydroxy-2-methyl-2-(E)-butenyl 4-diphosphate + H+ + NADH → H2O + Isopentenyl diphosphate + NAD+  (cytosol)
   Genes: g.31657.CDS.1735
   MetaNetX MNXR55660

10. geranylgeranyltranstransferase, EC 2.5.1.81
   2-trans,6-trans,10-trans-geranylgeranyl diphosphate(3-) + Isopentenyl diphosphate → all-trans-Pentaprenyl diphosphate + Diphosphate  (cytosol)
   Genes: g.31657.CDS.463 or g.31657.CDS.668
   MetaNetX MNXR71442

11. trans-pentaprenyltranstransferase, EC 2.5.1.90
   Isopentenyl diphosphate + all-trans-Pentaprenyl diphosphate → all-trans-Hexaprenyl diphosphate + Diphosphate  (cytosol)
   Genes: g.31657.CDS.463 or g.31657.CDS.668
   MetaNetX MNXR74519

12. trans-hexaprenyltranstransferase, EC 2.5.1.30
   all-trans-Hexaprenyl diphosphate + Isopentenyl diphosphate → all-trans-Heptaprenyl diphosphate + Diphosphate  (cytosol)
   Genes: g.31657.CDS.668 and g.31657.CDS.463
   MetaNetX MNXR69238

13. all-trans-Heptaprenyltransferase, EC 2.5.1.90
   all-trans-Heptaprenyl diphosphate + Isopentenyl diphosphate → all-trans-Octaprenyl diphosphate + Diphosphate  (cytosol)
   MetaNetX MNXR74518

14. isopentenyl-diphosphateNAD(P)+ oxidoreductase, EC 1.17.1.2
   1-hydroxy-2-methyl-2-(E)-butenyl 4-diphosphate + H+ + NADPH → H2O + Isopentenyl diphosphate + NADP+  (cytosol)
   Genes: g.31657.CDS.1735
   MetaNetX MNXR57060

Genes: g.31657.CDS.4708, g.31657.CDS.1735, g.31657.CDS.2547, 1274524.3.1610.peg, g.31657.CDS.463, g.31657.CDS.668, g.31657.CDS.1681, g.31657.CDS.4357, g.31657.CDS.4013

Subsystem: Terpenoid backbone biosynthesis